AMP biosynthesis via salvage pathway in Geodermatophilus ruber

Class: Purine metabolism. Proteins placed by automatic annotation (unreviewed entries).

Sub-pathway: AMP from ADP
Step 1 of 1: adenylate kinase (EC 2.7.4.3). Genes: adk (SAMN04488085_10165, A0A1I3YK56)
  AMP + ATP = 2 ADP [RHEA:12973]

Sub-pathway: AMP from adenine
Step 1 of 1: adenine phosphoribosyltransferase (EC 2.4.2.7). Genes: apt (SAMN04488085_107153, A0A1I4FI03)
  AMP + diphosphate = 5-phospho-alpha-D-ribose 1-diphosphate + adenine [RHEA:16609]
